Organism: Desulfurobacterium thermolithotrophum DSM 11699. Proteins placed by automatic annotation (unreviewed entries).

Sub-pathway: S-methyl-5-thio-alpha-D-ribose 1-phosphate from S-methyl-5'-thioadenosine (phosphorylase route)
Step 1 of 1: S-methyl-5'-thioadenosine phosphorylase (EC 2.4.2.28). Genes: mtnP (Dester_1490, F0S2A2)
  S-methyl-5'-thioadenosine + phosphate = 5-(methylsulfanyl)-alpha-D-ribose 1-phosphate + adenine [RHEA:11852]

Sub-pathway: L-methionine from S-methyl-5-thio-alpha-D-ribose 1-phosphate
Step 1 of 6: S-methyl-5-thioribose-1-phosphate isomerase (EC 5.3.1.23). Genes: mtnA (Dester_1331, F0S1G0)
  5-(methylsulfanyl)-alpha-D-ribose 1-phosphate = 5-(methylsulfanyl)-D-ribulose 1-phosphate [RHEA:19989]

Pathway: L-methionine biosynthesis via salvage pathway (amino-acid biosynthesis) in Desulfurobacterium thermolithotrophum DSM 11699.
